RNA processing > mRNA silencing > miRNA pathway > miRNA biogenesis > DCL1-HYL1 miRNA biogenesis complex > component SERRATE
Zea mays, MapMan bin assignment (MapMan store resource 537)

Identifier: 16.5.2.1.1.3
Parent bin: RNA processing > mRNA silencing > miRNA pathway > miRNA biogenesis > DCL1-HYL1 miRNA biogenesis complex

Genes assigned to this bin (11):
- Zm00001d047626
- Zm00001d046814
- Zm00001d046965
- LOC732796 (serrate RNA effector molecule)
- Zm00001d018785
- LOC103648849 (alpha-galactosidase 3)
- Zm00001d022054
- LOC100382107 (Putative SERRATE-related C2H2 zinc-finger family protein)
- LOC103649278 (serrate RNA effector molecule-like)
- LOC100279372 (putative SERRATE-related C2H2 zinc-finger family protein)
- LOC541879 (serrate RNA effector molecule)
